EMBL GEMs Streptomyces phaeochromogenes NRRL B 1248: Transport, Outer Membrane
Organism: Streptomyces phaeochromogenes NRRL B 1248
18 reactions and 2 genes.
The model file names no subsystems; reactions are grouped by the subsystem or pathway that their identifiers have in BiGG, VMH, KEGG or MetaCyc, so a group may be only a fragment of its pathway.

1. Ketogluconate transport via diffusion  extracellular to periplasm
   2-Dehydro-D-gluconate [extracellular space] <=> 2-Dehydro-D-gluconate [periplasm]

2. 3,4DHBZt2
   3,4-Dihydroxybenzoate [extracellular space] <=> 3,4-Dihydroxybenzoate [periplasm]

3. 3-methylbutanoic acid transport via diffusion (extracellular to periplasm)
   3-Methylbutanoic acid [extracellular space] <=> 3-Methylbutanoic acid [periplasm]
   Genes: OG437_RS31250 [WP_079053226_1]

4. 4-hydroxybenzaldehyde transport via diffusion (extracellular to periplasm)
   4-Hydroxybenzaldehyde [extracellular space] <=> 4-Hydroxybenzaldehyde [periplasm]
   Genes: OG437_RS31250 [WP_079053226_1]

5. 4-Hydroxybenzoate transport (extracellular)
   4-Hydroxybenzoate [extracellular space] <=> 4-Hydroxybenzoate [periplasm]
   Genes: OG437_RS31250 [WP_079053226_1]

6. Arsenate transporter (extracellular to periplasm)
   Arsenate [extracellular space] <=> Arsenate [periplasm]
   Genes: OG437_RS31250 [WP_079053226_1]

7. Benzyl alcohol transport via diffusion (extraorganism to periplasm)
   Benzyl alcohol [periplasm] <=> Benzyl alcohol [extracellular space]
   Genes: OG437_RS31250 [WP_079053226_1]

8. Benzoate transport via diffusion (extracellular to periplasm)
   Benzoate [extracellular space] <=> Benzoate [periplasm]
   Genes: OG437_RS31250 [WP_079053226_1]

9. CHOLS LPAREN ex RPAREN
   Choline sulfate [extracellular space] <=> Choline sulfate [periplasm]

10. Deoxyadenosine transport via diffusion (extracellular to periplasm)
   Deoxyadenosine [extracellular space] <=> Deoxyadenosine [periplasm]

11. Guanine transport via diffusion (extracellular to periplasm)
   Guanine [extracellular space] <=> Guanine [periplasm]
   Genes: OG437_RS31250 [WP_079053226_1]

12. 4-hydroxyphenylacetate transport via diffusion (extracellular to periplasm)
   4-Hydroxyphenylacetate [extracellular space] <=> 4-Hydroxyphenylacetate [periplasm]
   Genes: WP_055615975.1

13. Isobutyrate transport via diffusion (extracellular to periplasm)
   Isobutyrate [extracellular space] <=> Isobutyrate [periplasm]
   Genes: OG437_RS31250 [WP_079053226_1]

14. Oxalate:Formate antiporter (extracellular to periplasm)
   Oxalate [extracellular space] <=> Oxalate [periplasm]
   Genes: OG437_RS31250 [WP_079053226_1]

15. Protoheme transport irreversible out via diffusion (periplasm to extracellular)
   Protoheme [periplasm] => Protoheme [extracellular space]

16. P Xylt1
   P-methyltoluene [extracellular space] <=> P-methyltoluene [periplasm]

17. Toluene  outer membrane porin transport
   Toluene [extracellular space] <=> Toluene [periplasm]
   Genes: OG437_RS31250 [WP_079053226_1]

18. Vanillin transport via diffusion  extracellular to periplasm
   Vanillin [extracellular space] <=> Vanillin [periplasm]